Organism: Rattus norvegicus (translated from human by orthology)
Modification: phosphorylation

Substrates and sites (the sources may list a subunit or partner of the modifying enzyme):
Ago2: Ser388 [SIGNOR; PMID 18476811, 23603119]; Ser388 [HPRD, PhosphoSite, REACH, RLIMS-P, SIGNOR, Sparser; PMID 18476811, 23603119, 25660948, 26284139, 26410406, 27701455, 28683311, 33594058]
Bad: Ser137 [SIGNOR; PMID 10949026]; Ser137 [Reactome, SIGNOR; PMID 10949026]; Ser156 [SIGNOR; PMID 10949026]; Ser156 [SIGNOR; PMID 10949026]
Braf: Ser347 [HPRD, PhosphoSite, phosphoELM]; Ser463 [HPRD, PhosphoSite, phosphoELM]
Cycs: Tyr49 [PhosphoSite, SIGNOR; PMID 32781572]
Foxo3: Thr32 [Reactome, SIGNOR; PMID 19188143, 19951971]; Ser252 [REACH, Reactome, SIGNOR; PMID 19188143, 19703413, 19951971]
Gja1: Ser373 [PhosphoSite]
Gsk3b: Ser9 [SIGNOR; PMID 23552696]; Ser9 [PhosphoSite, Reactome, SIGNOR; PMID 23552696]
Hsf1: Ser230 [PhosphoSite]
Hspb1: Ser86 [SIGNOR; PMID 19593530]; Ser86 [SIGNOR; PMID 19593530]
Iws1: Thr667 [PhosphoSite, REACH, SIGNOR, Sparser; PMID 24462114, 25689719, 34330897]
Ncf1: Ser304 [PhosphoSite]; Ser329 [PhosphoSite]
Nos3: Ser614 [SIGNOR; PMID 24379783]
Stk3: Thr117 [SIGNOR; PMID 20231902]
Tbx3: Ser719 [SIGNOR; PMID 25595898]; Ser719 [PhosphoSite, SIGNOR; PMID 25595898]
XP+006229864: Thr222 [PhosphoSite]; Ser224 [PhosphoSite, REACH; PMID 28099152]

Enzyme: Akt3
Protein name: RAC-gamma serine/threonine-protein kinase